Organism: Malus domestica
Source: MapMan bin assignment (PLAZA 5.0)

Component RAD9 (1):
MD04G1201200

Component RAD1-LIKE (1):
MD11G1183600

Component HUS1 (1):
MD17G1214300

MapMan bin: DNA damage response > DNA damage sensing and signalling > DNA damage checkpoint activation > 9-1-1 DNA damage sensor complex
Identifier: 14.1.3.2
Parent bin: DNA damage response > DNA damage sensing and signalling > DNA damage checkpoint activation
Child terms with annotated genes: DNA damage response > DNA damage sensing and signalling > DNA damage checkpoint activation > 9-1-1 DNA damage sensor complex > component RAD9 (1); DNA damage response > DNA damage sensing and signalling > DNA damage checkpoint activation > 9-1-1 DNA damage sensor complex > component RAD1-LIKE (1); DNA damage response > DNA damage sensing and signalling > DNA damage checkpoint activation > 9-1-1 DNA damage sensor complex > component HUS1 (1)
